Organism: Aeromicrobium flavum. Proteins placed by automatic annotation (unreviewed entries).

Sub-pathway: (S)-lactate from pyruvate
Step 1 of 1: L-lactate dehydrogenase (EC 1.1.1.27). Genes: ldh2 (AFL01nite_05440, A0A512HRY9)
  (S)-lactate + NAD(+) = pyruvate + NADH + H(+) [RHEA:23444]

Pathway: pyruvate fermentation to lactate (fermentation) in Aeromicrobium flavum.
